Organism: Oryza sativa ssp. japonica
Source: MapMan bin assignment (PLAZA 5.0)

Subgroup 1 (8):
LOC4342077, LOC4345893, LOC4345951, LOC4347356, LOC4347402, LOC4347405, LOC4352339, LOC9267802

Subgroup 2 (3):
LOC4332979, LOC4345369, LOC4333609

Subgroup 3 (2):
- LOC4326682 (protein SGT1 homolog)
- Os01g0512800

MapMan bin: Protein homeostasis > protein quality control > Hsp90 chaperone system
Identifier: 19.1.6
Parent bin: Protein homeostasis > protein quality control
Child terms with annotated genes: Protein homeostasis > protein quality control > Hsp90 chaperone system > chaperone (Hsp90) (8); Protein homeostasis > protein quality control > Hsp90 chaperone system > Hsp90-co-chaperone (P23) (3); Protein homeostasis > protein quality control > Hsp90 chaperone system > Hsp90-co-chaperone (SGT1) (2)
